Organism: Amborella trichopoda
Source: MapMan bin assignment (PLAZA 5.0)

Genes assigned to this bin (1):
- ATR0582G307

MapMan bin: Carbohydrate metabolism > oxidative pentose phosphate pathway > non-oxidative phase > transaldolase
Identifier: 3.9.2.4
Parent bin: Carbohydrate metabolism > oxidative pentose phosphate pathway > non-oxidative phase
